L-tyrosine biosynthesis in Cohnella thailandensis

Class: Amino-acid biosynthesis. Proteins placed by automatic annotation (unreviewed entries).

Sub-pathway: (4-hydroxyphenyl)pyruvate from prephenate (NAD(+) route)
Step 1 of 1: prephenate dehydrogenase (EC 1.3.1.12). Genes: H7B67_14740 (A0A841SSQ2)
  prephenate + NAD(+) = 3-(4-hydroxyphenyl)pyruvate + CO2 + NADH [RHEA:13869]
